PlantSEED subsystem: Folate biosynthesis

Organism: Sorghum bicolor. PlantSEED functional roles with their genes and reactions; genes were assigned by protein similarity to curated Arabidopsis enzymes.

GTP cyclohydrolase I (EC 3.5.4.16) type 1
  genes: Sobic.006G254100
  H2O + GTP => Formate + H+ + 7,8-Dihydroneopterin 3'-triphosphate
Dihydroneopterin aldolase (EC 4.1.2.25)
  genes: Sobic.007G172600
  Dihydroneopterin <=> Glycolaldehyde + 6-hydroxymethyl dihydropterin
2-amino-4-hydroxy-6-hydroxymethyldihydropteridine pyrophosphokinase (EC 2.7.6.3)
  genes: Sobic.002G376200, Sobic.003G146800
  ATP + 6-hydroxymethyl dihydropterin <=> AMP + H+ + 2-Amino-4-hydroxy-6-hydroxymethyl-7-8-dihydropteridinediphosphate
Dihydropteroate synthase (EC 2.5.1.15)
  genes: Sobic.002G376200, Sobic.003G146800
  ABEE + 2-Amino-4-hydroxy-6-hydroxymethyl-7-8-dihydropteridinediphosphate => PPi + Dihydropteroate
Dihydrofolate synthase (EC 6.3.2.12)
  genes: Sobic.008G125100, Sobic.008G137200, Sobic.008G177850
  ATP + L-Glutamate + Dihydropteroate <=> ADP + Phosphate + H+ + Dihydrofolate
Dihydrofolate reductase (EC 1.5.1.3)
  genes: Sobic.005G115500
  NADP + Tetrahydrofolate <=> NADPH + H+ + Dihydrofolate
Para-aminobenzoate synthase, amidotransferase component (EC 2.6.1.85)
  genes: Sobic.010G250200
  L-Glutamine + Chorismate <=> L-Glutamate + ADC
Para-aminobenzoate synthase, aminase component (EC 2.6.1.85)
  genes: Sobic.010G250200
  L-Glutamine + Chorismate <=> L-Glutamate + ADC
Folylpolyglutamate synthase (EC 6.3.2.17)
  genes: Sobic.001G201900, Sobic.001G535500
  ATP + L-Glutamate + Tetrahydrofolate <=> ADP + Phosphate + H+ + THF-L-glutamate
Methenyltetrahydrofolate cyclohydrolase (EC 3.5.4.9)
  genes: Sobic.002G172600, Sobic.004G018000, Sobic.009G045800
  H2O + 5-10-Methenyltetrahydrofolate <=> H+ + 10-Formyltetrahydrofolate
  H2O + CPD-5727 <=> FORMYL-THF-GLU-N
Formate--tetrahydrofolate ligase (EC 6.3.4.3)
  genes: Sobic.002G220200
  ATP + Formate + Tetrahydrofolate <=> ADP + Phosphate + 10-Formyltetrahydrofolate
  ADP + Phosphate + FORMYL-THF-GLU-N <=> ATP + Formate + THF-GLU-N
10-Formyltetrahydrofolate transport
  genes: Sobic.001G058600, Sobic.001G101100, Sobic.002G048700, Sobic.006G219300
  10-Formyltetrahydrofolate [inside] <=> 10-Formyltetrahydrofolate [outside]
Serine hydroxymethyltransferase (EC 2.1.2.1)
  genes: Sobic.001G097100, Sobic.003G373600, Sobic.005G113300, Sobic.008G144800
  H2O + Glycine + 5-10-Methylenetetrahydrofolate <=> L-Serine + Tetrahydrofolate
Tetrahydrofolate transport
  genes: Sobic.001G058600, Sobic.001G101100, Sobic.002G048700, Sobic.006G219300
  Tetrahydrofolate [inside] <=> Tetrahydrofolate [outside]
5,10-methenyltetrahydrofolate to 5-formyltetrahydrofolate hydrolase
  genes: Sobic.001G097100, Sobic.003G373600, Sobic.005G113300, Sobic.008G144800
  H2O + 5-10-Methenyltetrahydrofolate <=> H+ + 5-Formyltetrahydrofolate
5-Formyltetrahydrofolate transport
  genes: Sobic.001G058600, Sobic.001G101100, Sobic.002G048700, Sobic.006G219300
  5-Formyltetrahydrofolate [inside] <=> 5-Formyltetrahydrofolate [outside]
Aminodeoxychorismate lyase (EC 4.1.3.38)
  genes: Sobic.004G122800
  ADC => Pyruvate + H+ + ABEE
UDP-glucose:p-aminobenzoate glucosyltransferase
  genes: Sobic.001G129900, Sobic.001G238500, Sobic.001G259200, Sobic.001G325400, Sobic.001G325600, Sobic.002G265400, Sobic.002G265500, Sobic.002G265600, Sobic.002G265800, Sobic.002G265900, Sobic.006G024000
  UDP-glucose + ABEE <=> UDP + p-PAPA-Glc
5-Methylenetetrahydrofolate transport
  genes: Sobic.001G058600, Sobic.001G101100, Sobic.002G048700, Sobic.006G219300
  5-10-Methylenetetrahydrofolate [inside] <=> 5-10-Methylenetetrahydrofolate [outside]
5-Methyltetrahydrofolate transport
  genes: Sobic.001G058600, Sobic.001G101100, Sobic.002G048700, Sobic.006G219300
  5-Methyltetrahydrofolate [inside] <=> 5-Methyltetrahydrofolate [outside]
5-Methylenyltetrahydrofolate transport
  genes: Sobic.001G058600, Sobic.001G101100, Sobic.002G048700, Sobic.006G219300
  5-10-Methenyltetrahydrofolate [inside] <=> 5-10-Methenyltetrahydrofolate [outside]

Class: Cofactors

MetaCyc pathways covered: folate polyglutamylation; 6-hydroxymethyl-dihydropterin diphosphate biosynthesis I; 4-aminobenzoate biosynthesis